A KEGG organism pathway
Organism: Methanobrevibacter smithii (Prokaryotes > Archaea > Methanobacteriota > Methanobrevibacter)
Derived from the reference map by orthology, which does not show that the pathway is active here.

## Reactions
  Propanoyl-CoA <=> Propionyladenylate. Propionyladenylate + CoA <=> AMP + Propanoyl-CoA (R00926, EC 6.2.1.1). Catalysed by acetyl-CoA synthetase: Msm_0330.
  Propionyladenylate <=> Propanoate. ATP + Propanoate <=> Diphosphate + Propionyladenylate (R01354, EC 6.2.1.1). Catalysed by acetyl-CoA synthetase: Msm_0330.
  Propanoate <=> Propanoyl-CoA. ATP + Propanoate + CoA <=> ADP + Orthophosphate + Propanoyl-CoA (R00920, EC 6.2.1.13). Catalysed by acetate---CoA ligase (ADP-forming): Msm_1471.
  Propanoyl-CoA => 2-Oxobutanoate. 2 Oxidized ferredoxin + 2-Oxobutanoate + CoA <=> 2 Reduced ferredoxin + Propanoyl-CoA + CO2 + 2 H+ (R01199, EC 1.2.7.1). Catalysed by pyruvate ferredoxin oxidoreductase alpha subunit: Msm_0559; pyruvate ferredoxin oxidoreductase beta subunit: Msm_0560; pyruvate ferredoxin oxidoreductase delta subunit: Msm_0558; pyruvate ferredoxin oxidoreductase gamma subunit: Msm_0557.
  Enzyme N6-(dihydrolipoyl)lysine => Enzyme N6-(lipoyl)lysine. Enzyme N6-(dihydrolipoyl)lysine + NAD+ <=> Enzyme N6-(lipoyl)lysine + NADH + H+ (R07618, EC 1.8.1.4). Catalysed by dihydrolipoyl dehydrogenase: Msm_0637.
  Succinate <=> Succinyl-CoA. ATP + Succinate + CoA <=> ADP + Orthophosphate + Succinyl-CoA (R00405, EC 6.2.1.5). Catalysed by succinyl-CoA synthetase alpha subunit: Msm_0228; succinyl-CoA synthetase beta subunit: Msm_0924.

This pathway is Propanoate metabolism - Methanobrevibacter smithii.
KEGG pathway msi00640
Class: Metabolism > Carbohydrate metabolism
